Gut microbiome atlas model msp_0246: Tryptophan metabolism
Organism: Tyzzerella nexilis (metagenomic species pangenome msp_0246)
11 reactions.
The model file names no subsystems; reactions are grouped by the subsystem or pathway that their identifiers have in BiGG, VMH, KEGG or MetaCyc, so a group may be only a fragment of its pathway.

- H2O + L-Tryptophan -> NH3 + Pyruvate + indol in the cytosol. L-Tryotophan indole-lyase (deaminating) (EC 4.1.99.1), no gene assigned.
- L-Tryptophan + H+ -> CO2 + Tryptamine in the cytosol. L-Tryptophan decarboxy-lyase (EC 4.1.1.28), no gene assigned.
- H2O + Formylanthranilate <-> Formate + H+ + Anthranilate in the cytosol. N-Formylanthranilate amidohydrolase (EC 3.5.1.9), no gene assigned.
- H2O + N-Formylkynurenine <-> Formate + H+ + L-Kynurenine in the cytosol. N-Formyl-L-kynurenine amidohydrolase (EC 3.5.1.9), no gene assigned.
- H2O + 5-Hydroxy-N-formylkynurenine <-> Formate + H+ + 5-Hydroxykynurenine in the cytosol. Aryl-formylamine amidohydrolase (EC 3.5.1.9), no gene assigned.
- H+ + 5-Hydroxykynurenine -> CO2 + 5-Hydroxykynurenamine in the cytosol. 5-Hydroxykynurenamine decarboxy-lyase (EC 4.1.1.28), no gene assigned.
- H2O + NAD + Indoleacetaldehyde -> NADH + 2 H+ + Indoleacetate in the cytosol. Indole-3-acetaldehyde:NAD+ oxidoreductase (EC 1.2.1.3), no gene assigned.
- 2 H2O + 3-Indoleacetonitrile <-> NH3 + Indoleacetate in the cytosol. 3-Indoleacetonitrile aminohydrolase (EC 3.5.5.1), no gene assigned.
- H+ + 5-Hydroxy-L-tryptophan -> CO2 + Serotonin in the cytosol. 5-Hydroxy-L-tryptophan decarboxy-lyase (EC 4.1.1.28), no gene assigned.
- H2O + Indole-3-acetamide -> NH3 + Indoleacetate in the cytosol. Indole-3-acetamide amidohydrolase (EC 3.5.1.4), no gene assigned.
- H2O + NAD + 5-Hydroxyindoleacetaldehyde -> NADH + 2 H+ + 5-Hydroxyindoleacetate in the cytosol. 5-Hydroxyindoleacetaldehyde:NAD+ oxidoreductase (EC 1.2.1.3), no gene assigned.